Urea cycle in Hericium alpestre

Class: Nitrogen metabolism. Proteins placed by automatic annotation (unreviewed entries).

Sub-pathway: L-ornithine and urea from L-arginine
Step 1 of 1: arginase (EC 3.5.3.1). Genes: EWM64_g9958 (A0A4Y9ZI06)
  L-arginine + H2O = urea + L-ornithine [RHEA:20569]
